# Selenocompound metabolism - Mycolicibacterium phlei
KEGG pathway mphl00450
Organism: Mycolicibacterium phlei (Prokaryotes > Bacteria > Actinomycetota > Mycolicibacterium)
The steps and any description are KEGG's general ones. This genome's genes are matched to them by orthology.
Only part of this genome's gene assignments is listed here.
Class: Metabolism > Metabolism of other amino acids

Reactions
L-Selenocysteine => L-Alanine + Hydrogen selenide. L-Selenocysteine + Reduced acceptor <=> Hydrogen selenide + L-Alanine + Acceptor (R03599, EC 4.4.1.16). Catalysed by cysteine desulfurase / selenocysteine lyase: sufS (MPHLCCUG_02882).
Selenate => Adenylyl selenate. ATP + Selenate <=> Diphosphate + Adenylyl selenate (R04929, EC 2.7.7.4). Catalysed by bifunctional enzyme CysN/CysC: cysNC (MPHLCCUG_03955); sulfate adenylyltransferase subunit 2: cysD (MPHLCCUG_03956).
Se-Methyl-L-selenocysteine => Methaneselenol. Se-Methyl-L-selenocysteine + H2O <=> Pyruvate + Ammonia + Methaneselenol (R09366, EC 4.4.1.1). Catalysed by cystathionine gamma-lyase: mccB (MPHLCCUG_02066).
L-Selenocysteine => L-Selenocystathionine. O-Phosphorylhomoserine + L-Selenocysteine <=> L-Selenocystathionine + Orthophosphate (R04944, EC 2.5.1.48). Catalysed by cystathionine gamma-synthase: metB (MPHLCCUG_04261).
Selenohomocysteine => L-Selenomethionine. Selenohomocysteine + 5-Methyltetrahydropteroyltri-L-glutamate <=> L-Selenomethionine + Tetrahydropteroyltri-L-glutamate (R09365, EC 2.1.1.13, 2.1.1.14). Catalysed by 5-methyltetrahydrofolate--homocysteine methyltransferase: metH (MPHLCCUG_03249); 5-methyltetrahydropteroyltriglutamate--homocysteine methyltransferase: metE (MPHLCCUG_00558).
L-Selenomethionine => Methaneselenol. L-Selenomethionine + H2O <=> Methaneselenol + Ammonia + 2-Oxobutanoate (R04770, EC 4.4.1.1). Catalysed by cystathionine gamma-lyase: mccB.
L-Selenomethionine => Selenomethionyl-tRNA(Met). ATP + L-Selenomethionine + tRNA(Met) <=> AMP + Diphosphate + Selenomethionyl-tRNA(Met) (R04773, EC 6.1.1.10). Catalysed by methionyl-tRNA synthetase: metG (MPHLCCUG_04381).
L-Selenocysteine => L-Selenocystathionine. O-Succinyl-L-homoserine + L-Selenocysteine <=> L-Selenocystathionine + Succinate (R04946, EC 2.5.1.48). Catalysed by cystathionine gamma-synthase: metB.
Selenite => Hydrogen selenide. Hydrogen selenide + 3 NADP+ + 3 H2O <=> Selenite + 3 NADPH + 5 H+ (R03596, EC 1.8.1.9). Catalysed by thioredoxin reductase (NADPH): trxB_2 (MPHLCCUG_01373), trxC (MPHLCCUG_02876), trxB_3 (MPHLCCUG_05204).
Methylselenic acid => Methaneselenol. 2 NADPH + 2 H+ + Methylselenic acid <=> 2 NADP+ + 2 H2O + Methaneselenol (R09372, EC 1.8.1.9). Catalysed by thioredoxin reductase (NADPH): trxB_2, trxC, trxB_3.
